# Atp2a2
Organism: Mus musculus (translated from human by orthology)
Identifier: O55143
Protein name: Sarcoplasmic/endoplasmic reticulum calcium ATPase 2

Regulation collected from pathway and interaction resources:
Pln (Phospholamban) inhibits Atp2a2 [BioGRID, HPRD, KEGG-MEDICUS, SIGNOR, SPIKE, Wang; PMID 10809745, 11854448, 11526231, 12838339, 16189514]
Aurkb (Aurora kinase B) acts on Atp2a2 [PhosphoPoint, PhosphoSite; PMID 14722118, 15302935, 17081983]
Camk2a (Calcium/calmodulin-dependent protein kinase type II subunit alpha) activates Atp2a2 [HPRD, HPRD-phos, PhosphoPoint, PhosphoSite, SIGNOR, iPTMnet, phosphoELM; PMID 7929371]
Camk2b acts on Atp2a2 [PhosphoPoint, PhosphoSite; PMID 7929371]
Camk2g (Calcium/calmodulin-dependent protein kinase type II subunit gamma) acts on Atp2a2 [PhosphoPoint, PhosphoSite; PMID 7929371]
F2rl1 (Proteinase-activated receptor 2) acts on Atp2a2 [Cellinker; PMID 28298427]
Gsk3b (Glycogen synthase kinase-3 beta) inhibits Atp2a2 [SIGNOR; PMID 37291092]
Hax1 (HCLS1-associated protein X-1) inhibits Atp2a2 [SIGNOR; PMID 18971376]
Hrc inhibits Atp2a2 [SIGNOR; PMID 28784772]
Mapk9 (Mitogen-activated protein kinase 9) activates Atp2a2 [SIGNOR; PMID 33334123]
Myc (Myc proto-oncogene protein) activates Atp2a2 [SPIKE; PMID 17093053]
Pde3a (cGMP-inhibited 3',5'-cyclic phosphodiesterase 3A) inhibits Atp2a2 [SIGNOR; PMID 25593322]
Signalling regulators without a cited paper, each inhibits Atp2a2: Eln [KEGG-MEDICUS]; Serpinf2 [Wang]
Signalling regulators without a cited paper, each activates Atp2a2: Plg [Wang]
Sp1 induces transcription of Atp2a2 [DoRothEA-A, ExTRI, HTRI, HTRIdb, TRRUST, DoRothEA confidence A; PMID 12818568, 14613864, 17597815, 8621466]
Egr1 (Early growth response protein 1) represses transcription of Atp2a2 [ExTRI, GEREDB, PAZAR, RegNetwork, TRED, DoRothEA confidence A; PMID 10625299, 18612190, 8977381]
Sp3 (Transcription factor Sp3) induces transcription of Atp2a2 [ExTRI, TRRUST, DoRothEA confidence D; PMID 14613864, 17597815]
Atf6 (Cyclic AMP-dependent transcription factor ATF-6 alpha) induces transcription of Atp2a2 [ExTRI, GEREDB, RegNetwork, TRED, TRRUST, DoRothEA confidence A; PMID 11595740]
Foxp3 (Forkhead box protein P3) regulates transcription of Atp2a2 [HTRIdb; PMID 20554955]
Hax1 (HCLS1-associated protein X-1) represses transcription of Atp2a2 [TRRUST; PMID 18971376]
Ppara (Peroxisome proliferator-activated receptor alpha) induces transcription of Atp2a2 [ExTRI, NTNU.Curated; PMID 22240811]
Transcription factors without a cited paper, each induces transcription of Atp2a2: Rxra, Rxrb, Rxrg [KEGG-MEDICUS]
Transcription factors without a cited paper, each regulates transcription of Atp2a2: Thrb [HOCOMOCO, KEGG, DoRothEA confidence C]
Phosphorylation at Ser38 by Camk2a [HPRD, KEA, PhosphoSite, SIGNOR, phosphoELM; PMID 7929371]; Camk2b [KEA; PMID 7929371]; Camk2g [KEA; PMID 7929371]
Phosphorylation at Ser663 by Aurkb [KEA; PMID 14722118, 15302935, 17081983]; Gsk3b [SIGNOR; PMID 37291092]
Binding partners, no direction known: Cftr [HINT, SPIKE; PMID 17110338, 26618866, 17145710]; S100a1 [HPRD, SPIKE; PMID 12804600, 16189514]